One subsystem of EMBL GEMs Buchnera aphidicola Tuberolachnus salignus BTs, a genome-scale metabolic model of Buchnera aphidicola Tuberolachnus salignus BTs: 17 reactions.
The model file names no subsystems; reactions are grouped by the subsystem or pathway that their identifiers have in BiGG, VMH, KEGG or MetaCyc, so a group may be only a fragment of its pathway.

- Acetaldehyde [extracellular space] ⇌ Acetaldehyde [cytosol]. Acetaldehyde reversible transport, spontaneous (no gene).
- Adenine [extracellular space] + H+ [extracellular space] → Adenine [cytosol] + H+ [cytosol]. Adenine transport in via proton symport, no gene assigned.
- L-Aspartate [extracellular space] + 3 H+ [extracellular space] → L-Aspartate [cytosol] + 3 H+ [cytosol]. L-asparate transport via proton symport (3 H), no gene assigned.
- Benzoate [extracellular space] ⇌ Benzoate [cytosol]. Benzoate transport (diffusion), spontaneous (no gene).
- CO2 [extracellular space] ⇌ CO2 [cytosol]. CO2 transporter via diffusion, spontaneous (no gene).
- Phosphoenolpyruvate [cytosol] + D-Fructose [extracellular space] → D-Fructose 6-phosphate [cytosol] + Pyruvate [cytosol]. Fructose transport via PEP:Pyr PTS (f6p generating), no gene assigned.
- Glycine [extracellular space] + H+ [extracellular space] ⇌ Glycine [cytosol] + H+ [cytosol]. Glycine reversible transport via proton symport, no gene assigned.
- H2O [extracellular space] ⇌ H2O [cytosol]. H2O transport via diffusion, spontaneous (no gene).
- Hydrogen sulfide [extracellular space] ⇌ Hydrogen sulfide [cytosol]. H2St, spontaneous (no gene).
- H+ [extracellular space] + Potassium [extracellular space] → H+ [cytosol] + Potassium [cytosol]. Potassium reversible transport  via proton symport, no gene assigned.
- Ammonium [extracellular space] ⇌ Ammonium [cytosol]. Ammonia reversible transport, spontaneous (no gene).
- H+ [extracellular space] + NMN [extracellular space] → H+ [cytosol] + NMN [cytosol]. Nmntp, no gene assigned.
- O2 [extracellular space] ⇌ O2 [cytosol]. O2 transport  diffusion, spontaneous (no gene).
- H+ [extracellular space] + (R)-Pantothenate [extracellular space] ⇌ H+ [cytosol] + (R)-Pantothenate [cytosol]. Pantothenate reversible transport via proton symport, no gene assigned.
- Succinate [cytosol] + H+ [extracellular space] → H+ [cytosol] + Succinate [extracellular space]. Succinate transport out via proton antiport, no gene assigned.
- H+ [extracellular space] + Thiamin [extracellular space] → H+ [cytosol] + Thiamin [cytosol]. Thiamine transport in via proton symport, no gene assigned.
- Uracil [extracellular space] ⇌ Uracil [cytosol]. Uracil transport via facilated diffusion, no gene assigned.

Subsystem: Transport, extracellular